A KEGG organism pathway
Organism: Hyphococcus formosus (Prokaryotes > Bacteria > Alphaproteobacteria > Hyphococcus)
Derived from the reference map by orthology, which does not show that the pathway is active here.
Only part of this genome's gene assignments is listed here.

Genes
  mraY (ABFZ83_01195): phospho-N-acetylmuramoyl-pentapeptide-transferase [K01000; EC 2.7.8.13]
  alr (ABFZ83_02530): alanine racemase [K01775; EC 5.1.1.1]
  ABFZ83_01190: UDP-N-acetylmuramoylalanyl-D-glutamyl-2,6-diaminopimelate--D-alanyl-D-alanine ligase [K01929; EC 6.3.2.10]

The pathway described above: Vancomycin resistance - Hyphococcus formosus
KEGG pathway hfo01502
Class: Human Diseases > Drug resistance: antimicrobial
